Arginine and proline metabolism in Nonlabens dokdonensis DSW 6
Subsystem of EMBL GEMs Nonlabens dokdonensis DSW 6, a genome-scale metabolic model of Nonlabens dokdonensis DSW 6. It holds 15 reactions and 15 genes.
The model file names no subsystems; reactions are grouped by the subsystem or pathway that their identifiers have in BiGG, VMH, KEGG or MetaCyc, so a group may be only a fragment of its pathway.

1. Acetylornithine transaminase, EC 2.6.1.11
   N2-Acetyl-L-ornithine + 2-Oxoglutarate ⇌ N-Acetyl-L-glutamate 5-semialdehyde + L-Glutamate  (cytosol)
   Genes: WP_015364145.1

2. Aminopeptidase (pro-gly)
   H2O + L-Prolinylglycine → Glycine + L-Proline  (cytosol)
   Genes: WP_015360692.1 or WP_015363961.1

3. Arginine decarboxylase, EC 4.1.1.19
   L-Arginine + H+ → Agmatine + CO2  (cytosol)
   Genes: WP_041567061.1

4. Agmatinase, EC 3.5.3.11
   Agmatine + H2O → Putrescine + Urea  (cytosol)
   Genes: WP_015360757.1 or WP_015362582.1

5. Putrescine Transaminase, EC 2.6.1.82
   2-Oxoglutarate + Putrescine → 4-Aminobutanal + L-Glutamate  (cytosol)
   Genes: WP_015364145.1

6. Aminobutyraldehyde dehydrogenase, EC 1.2.1.3
   4-Aminobutanal + H2O + Nicotinamide adenine dinucleotide → 4-Aminobutanoate + 2 H+ + Nicotinamide adenine dinucleotide - reduced  (cytosol)
   Genes: WP_015363539.1

7. Carbamoyl-phosphate synthase (glutamine-hydrolysing), EC 6.3.5.5
   2 ATP + L-Glutamine + H2O + Bicarbonate → 2 ADP + Carbamoyl phosphate + L-Glutamate + 2 H+ + Phosphate  (cytosol)
   Genes: WP_015361139.1 or WP_015363894.1 or (WP_015361139.1 and WP_015363894.1)

8. Ornithine transaminase, EC 2.6.1.13
   2-Oxoglutarate + Ornithine → L-Glutamate + L-Glutamate 5-semialdehyde  (cytosol)
   Genes: WP_015364145.1 or WP_041567284.1

9. L-glutamate 5-semialdehyde dehydratase (spontaneous)
   L-Glutamate 5-semialdehyde → 1-Pyrroline-5-carboxylate + H+ + H2O  (cytosol)
   Genes: none (spontaneous)

10. 1-pyrroline-5-carboxylate dehydrogenase, EC 1.5.1.12
   1-Pyrroline-5-carboxylate + 2 H2O + Nicotinamide adenine dinucleotide → L-Glutamate + H+ + Nicotinamide adenine dinucleotide - reduced  (cytosol)
   Genes: WP_015362486.1

11. Pyrroline-5-carboxylate reductase, EC 1.5.1.2
   1-Pyrroline-5-carboxylate + 2 H+ + Nicotinamide adenine dinucleotide phosphate - reduced → Nicotinamide adenine dinucleotide phosphate + L-Proline  (cytosol)
   Genes: WP_015362671.1

12. Succinate-semialdehyde dehydrogenase (NAD), EC 1.2.1.24
   H2O + Nicotinamide adenine dinucleotide + Succinic semialdehyde → 2 H+ + Nicotinamide adenine dinucleotide - reduced + Succinate  (cytosol)
   Genes: WP_015363598.1

13. Succinate-semialdehyde dehydrogenase (NADP), EC 1.2.1.79
   H2O + Nicotinamide adenine dinucleotide phosphate + Succinic semialdehyde → 2 H+ + Nicotinamide adenine dinucleotide phosphate - reduced + Succinate  (cytosol)
   Genes: WP_015363598.1 or WP_015363926.1

14. Glutathionylspermidine amidase, EC 3.5.1.-, 3.5.1.78
   Glutathionylspermidine + H2O → Reduced glutathione + Spermidine  (cytosol)
   Genes: WP_015360876.1

15. Glutathionylspermidine synthetase, EC 6.3.1.8, 6.3.1.9
   ATP + Reduced glutathione + Spermidine → ADP + Glutathionylspermidine + H+ + Phosphate  (cytosol)
   Genes: WP_015360876.1